Tricarboxylic acid cycle in Marinobacter litoralis

Class: Carbohydrate metabolism. Proteins placed by automatic annotation (unreviewed entries).

Sub-pathway: succinate from succinyl-CoA (ligase route)
Step 1 of 1: succinate--CoA ligase (ADP-forming) (EC 6.2.1.5); succinate--CoA ligase (GDP-forming) (EC 6.2.1.4). Genes: sucD_2 (DOQ08_02755, A0A3M2R9J3), sucC (DOQ08_02756, A0A3M2R9M4)
  succinate + ATP + CoA = succinyl-CoA + ADP + phosphate [RHEA:17661]
  GTP + succinate + CoA = succinyl-CoA + GDP + phosphate [RHEA:22120]

Sub-pathway: fumarate from succinate (eukaryal route)
Step 1 of 1: succinate dehydrogenase (EC 1.3.5.1). Genes: sdhA (DOQ08_02762, A0A3M2R9K8)
  a quinone + succinate = fumarate + a quinol [RHEA:40523]

Sub-pathway: (S)-malate from fumarate
Step 1 of 1: fumarate hydratase (EC 4.2.1.2). Genes: fumC (DOQ08_01824, A0A3M2RGR8)
  (S)-malate = fumarate + H2O [RHEA:12460]

Sub-pathway: oxaloacetate from (S)-malate (quinone route)
Step 1 of 1: malate dehydrogenase (quinone) (EC 1.1.5.4). Genes: mqo (DOQ08_01814, A0A3M2RGQ4), mqo1 (DOQ08_01044, A0A3M2RM59)
  (S)-malate + a quinone = a quinol + oxaloacetate [RHEA:46012]

Sub-pathway: isocitrate from oxaloacetate
Step 1 of 2: citrate synthase (unknown stereospecificity) (EC 2.3.3.16); citrate (Si)-synthase (EC 2.3.3.1). Genes: gltA_2 (DOQ08_02765, A0A3M2R9K6)
  oxaloacetate + acetyl-CoA + H2O = citrate + CoA + H(+) [RHEA:16845]
Step 1 of 2: citrate synthase (unknown stereospecificity) (EC 2.3.3.16); citrate (Si)-synthase (EC 2.3.3.1); 2-methylcitrate synthase (EC 2.3.3.5). Genes: prpC (DOQ08_00801, A0A3M2RL88)
  oxaloacetate + acetyl-CoA + H2O = citrate + CoA + H(+) [RHEA:16845]
  propanoyl-CoA + oxaloacetate + H2O = (2S,3S)-2-methylcitrate + CoA + H(+) [RHEA:23780]
Step 2 of 2: aconitate hydratase (EC 4.2.1.3). Genes: acnA (DOQ08_02577, A0A3M2RCV3)
  citrate = D-threo-isocitrate [RHEA:10336]
Step 2 of 2: aconitate hydratase (EC 4.2.1.3); 2-methylisocitrate dehydratase (EC 4.2.1.99). Genes: acnB (DOQ08_00649, A0A3M2RL68)
  citrate = D-threo-isocitrate [RHEA:10336]
  (2S,3R)-3-hydroxybutane-1,2,3-tricarboxylate = 2-methyl-cis-aconitate + H2O [RHEA:17941]

Not placed at a step:
Other members. Genes: sdhD (DOQ08_02763, A0A3M2RA29)
